MapMan bin: Cell wall organisation > hemicellulose > xylan > biosynthesis > xylosyltransferase activities > xylosyltransferase (IRX14)
Species: Calamus simplicifolius
Database: MapMan bin assignment (PLAZA 5.0)
Identifier: 21.2.2.1.3.3
Parent bin: Cell wall organisation > hemicellulose > xylan > biosynthesis > xylosyltransferase activities

Genes assigned to this bin (4):
CALSI_Maker00010147, CALSI_Maker00015472, CALSI_Maker00027226, CALSI_Maker00044059
